MapMan bin: Vesicle trafficking > endocytic trafficking > ESCRT-mediated sorting > ESCRT-III complex > component VPS32/SNF7
Species: Glycine max
Database: MapMan bin assignment (PLAZA 5.0)
Identifier: 22.4.1.3.2
Parent bin: Vesicle trafficking > endocytic trafficking > ESCRT-mediated sorting > ESCRT-III complex

Genes assigned to this bin (4):
- LOC100780154 (vacuolar protein sorting-associated protein 32 homolog 2)
- LOC100789724 (vacuolar protein sorting-associated protein 32 homolog 2)
- LOC100792607 (vacuolar protein sorting-associated protein 32 homolog 2)
- LOC100810464 (vacuolar protein sorting-associated protein 32 homolog 2)
